One subsystem of 1499973.35 (emmamglass/ProbioticsAndWomensHealth), a genome-scale metabolic model of Escherichia marmotae: 80 reactions and 71 genes.
The model file names no subsystems; reactions are grouped by the subsystem or pathway that their identifiers have in BiGG, VMH, KEGG or MetaCyc, so a group may be only a fragment of its pathway.
Identifiers like esz:FEM44_19125 are KEGG genes, often of other species, which seem to stand in for this genome's matching genes.

1. Cytidylate Kinase, EC 2.7.4.14, 2.7.4.25
   CMP + ATP + H+ <-> CDP + ADP  (cytosol)
   Genes: esz:FEM44_19125

2. 2'-Deoxycytidine diphosphate:oxidized-thioredoxin 2'-oxidoreductase, EC 1.17.4.1
   CDP + trdrd <-> H2O + dCDP + trdox  (cytosol)
   Genes: ema:C1192_22300 or ema:C1192_00715 or jpo:G7058_09485 or ema:C1192_22295 or mmc:Mmcs_1085 or ema:C1192_00720

3. Cytidylate Kinase, EC 2.7.4.14, 2.7.4.25
   dCMP + ATP + H+ <-> dCDP + ADP  (cytosol)
   Genes: esz:FEM44_19125

4. Dcdp Phosphotransferase, EC 2.7.4.6
   ATP + dCDP <-> dCTP + ADP  (cytosol)
   Genes: ecp:ECP_2523

5. Dctp Deaminase, EC 3.5.4.13
   H2O + H+ + dCTP <-> NH3 + dUTP  (cytosol)
   Genes: ece:Z3233

6. Dutp Pyrophosphatase, EC 3.6.1.19, 3.6.1.23
   dUTP + H2O -> dUMP + PPi + 2 H+  (cytosol)
   Genes: cst:CLOST_0588 or ecf:ECH74115_5010 or ema:C1192_20790

7. ATP:dUMP phosphotransferase, EC 2.7.4.4, 2.7.4.9
   ATP + H+ + dUMP <-> dUDP + ADP  (cytosol)
   Genes: ema:C1192_06745 or gah:GAH_01549

8. 2'-Deoxyuridine 5'-diphosphate:oxidized-thioredoxin, EC 1.17.4.1
   UDP + trdrd <-> H2O + dUDP + trdox  (cytosol)
   Genes: ema:C1192_22300 or ema:C1192_00715 or jpo:G7058_09485 or ema:C1192_22295 or mmc:Mmcs_1085 or ema:C1192_00720

9. Dudp Phosphotransferase, EC 2.7.4.6
   ATP + dUDP <-> ADP + dUTP  (cytosol)
   Genes: ecp:ECP_2523

10. dUTP:uridine 5'-phosphotransferase, EC 2.7.1.48
   Uridine + dUTP <-> H+ + UMP + dUDP  (cytosol)
   Genes: efe:EFER_2152

11. Ump Kinase, EC 2.7.4.14, 2.7.4.22, 2.7.4.4
   UMP + ATP + H+ <-> UDP + ADP  (cytosol)
   Genes: esz:FEM44_19125 or ema:C1192_12070

12. Rxnqt-4150, EC 3.1.3.5
   H2O + UMP -> Phosphate + Uridine  (cytosol)
   Genes: esl:O3K_21680 or efe:EFER_0532 or bih:BIP78_1623 or ema:C1192_14835 or ema:C1192_21915

13. Uridine:Phosphate Alpha-D-Ribosyltransferase, EC 2.4.2.2, 2.4.2.3
   Uridine + Phosphate <-> Uracil + Ribose 1-phosphate  (cytosol)
   Genes: eco:b0391 or eco:b3831

14. UMP diphosphorylase, EC 2.4.2.9
   Uracil + PRPP -> PPi + H+ + UMP  (cytosol)
   Genes: eco:b2498

15. ITP:uridine 5'-phosphotransferase, EC 2.7.1.48
   ITP + Uridine <-> H+ + IDP + UMP  (cytosol)
   Genes: efe:EFER_2152

16. ITP:cytidine 5'-phosphotransferase, EC 2.7.1.48
   ITP + Cytidine <-> CMP + H+ + IDP  (cytosol)
   Genes: efe:EFER_2152

17. dGTP:uridine 5'-phosphotransferase, EC 2.7.1.48
   dGTP + Uridine <-> H+ + UMP + dGDP  (cytosol)
   Genes: efe:EFER_2152

18. GTP:uridine 5'-phosphotransferase, EC 2.7.1.48
   GTP + Uridine <-> GDP + H+ + UMP  (cytosol)
   Genes: efe:EFER_2152

19. UTP:uridine 5'-phosphotransferase, EC 2.7.1.48
   UTP + Uridine <-> UDP + H+ + UMP  (cytosol)
   Genes: efe:EFER_2152

20. dCTP:uridine 5'-phosphotransferase, EC 2.7.1.48
   Uridine + dCTP <-> H+ + UMP + dCDP  (cytosol)
   Genes: efe:EFER_2152

21. dTTP:uridine 5'-phosphotransferase, EC 2.7.1.48
   Uridine + TTP <-> H+ + UMP + dTDP  (cytosol)
   Genes: efe:EFER_2152

22. ATP:uridine 5'-phosphotransferase, EC 2.7.1.48
   ATP + Uridine <-> ADP + H+ + UMP  (cytosol)
   Genes: efe:EFER_2152

23. dATP:uridine 5'-phosphotransferase, EC 2.7.1.48
   dATP + Uridine <-> H+ + UMP + dADP  (cytosol)
   Genes: efe:EFER_2152

24. dATP:cytidine 5'-phosphotransferase, EC 2.7.1.48
   dATP + Cytidine <-> CMP + H+ + dADP  (cytosol)
   Genes: efe:EFER_2152

25. Thymidylate Kinase, EC 2.7.4.12, 2.7.4.13, 2.7.4.9
   dTMP + ATP + H+ <-> dTDP + ADP  (cytosol)
   Genes: ema:C1192_06745 or gah:GAH_01549

26. Dtdp Phosphotransferase, EC 2.7.4.6
   ATP + dTDP <-> TTP + ADP  (cytosol)
   Genes: ecp:ECP_2523

27. dTTP:cytidine 5'-phosphotransferase, EC 2.7.1.48
   TTP + Cytidine <-> CMP + H+ + dTDP  (cytosol)
   Genes: efe:EFER_2152

28. dCTP:cytidine 5'-phosphotransferase, EC 2.7.1.48
   dCTP + Cytidine <-> CMP + H+ + dCDP  (cytosol)
   Genes: efe:EFER_2152

29. dGTP:cytidine 5'-phosphotransferase, EC 2.7.1.48
   dGTP + Cytidine <-> CMP + H+ + dGDP  (cytosol)
   Genes: efe:EFER_2152

30. 5,6-Dihydrouracil:NAD+ oxidoreductase, EC 1.3.1.1
   NAD + Hydrouracil <-> NADH + H+ + Uracil  (cytosol)
   Genes: ema:C1192_01225 or barc:AOA65_0974 or ema:C1192_01220 or aman:B6F84_04535

31. 5-ribosyluracil 5-phosphate synthetase, EC 3.2.-.-, 4.2.1.70
   Uracil + ribose-5-phosphate <-> Pseudouridine 5'-phosphate + H2O  (cytosol)
   Genes: ema:C1192_01105

32. ATP:pseudouridine 5'-phosphotransferase, EC 2.7.1.83
   Pseudouridine + ATP <-> ADP + H+ + Pseudouridine 5'-phosphate  (cytosol)
   Genes: ema:C1192_01130 or ema:C1192_01100

33. deoxyuridine:orthophosphate 2-deoxy-D-ribosyltransferase, EC 2.4.2.1, 2.4.2.23, 2.4.2.3
   Phosphate + Deoxyuridine <-> Uracil + deoxyribose-1-phosphate  (cytosol)
   Genes: eco:b3831 or eal:EAKF1_ch1441c or ema:C1192_13065

34. Thymidine:Phosphate Deoxy-Alpha-D-Ribosyltransferase, EC 2.4.2.2, 2.4.2.4
   Phosphate + Thymidine <-> Thymine + deoxyribose-1-phosphate  (cytosol)
   Genes: eco:b0391 or ema:C1192_13065

35. 5-Methylcytosine aminohydrolase, EC 3.5.4.1
   5-Methylcytosine + H2O + H+ <-> Thymine + NH3  (cytosol)
   Genes: ema:C1192_10965 or hadh:FRZ61_25300

36. 5,6-Dihydrothymine:NAD+ oxidoreductase, EC 1.3.1.1
   Dihydrothymine + NAD <-> NADH + H+ + Thymine  (cytosol)
   Genes: ema:C1192_01225 or barc:AOA65_0974 or ema:C1192_01220 or aman:B6F84_04535

37. Cytidine:orthophosphate alpha-D-ribosyltransferase, EC 2.4.2.2
   Cytosine + Ribose 1-phosphate -> Cytidine + Phosphate  (cytosol)
   Genes: eco:b0391

38. Cytidine Deaminase, EC 3.5.4.5
   H2O + H+ + Cytidine <-> NH3 + Uridine  (cytosol)
   Genes: ema:C1192_01240 or dau:Daud_2046

39. UTP:cytidine 5'-phosphotransferase, EC 2.7.1.48
   UTP + Cytidine <-> UDP + CMP + H+  (cytosol)
   Genes: efe:EFER_2152

40. dUTP:cytidine 5'-phosphotransferase, EC 2.7.1.48
   dUTP + Cytidine <-> CMP + H+ + dUDP  (cytosol)
   Genes: efe:EFER_2152

41. ATP:cytidine 5'-phosphotransferase, EC 2.7.1.-, 2.7.1.213, 2.7.1.48
   ATP + Cytidine <-> ADP + CMP + H+  (cytosol)
   Genes: efe:EFER_2152

42. GTP:cytidine 5'-phosphotransferase, EC 2.7.1.-, 2.7.1.48
   GTP + Cytidine <-> GDP + CMP + H+  (cytosol)
   Genes: efe:EFER_2152

43. Cytidine ribohydrolase, EC 3.2.2.-, 3.2.2.8
   H2O + Cytidine <-> Cytosine + beta-D-Ribofuranose  (cytosol)
   Genes: ema:C1192_01120

44. Cytosine aminohydrolase, EC 3.5.4.1
   H2O + H+ + Cytosine -> NH3 + Uracil  (cytosol)
   Genes: ema:C1192_10965 or hadh:FRZ61_25300

45. Cytidine-5'-Monophosphate Phosphoribohydrolase, EC 3.2.2.10
   H2O + CMP <-> Cytosine + alpha-D-Ribose 5-phosphate  (cytosol)
   Genes: ema:C1192_21695

46. Thioredoxin Reductase (Nadph), EC 1.6.4.5, 1.8.1.9
   NADPH + H+ + trdox <-> NADP + trdrd  (cytosol)
   Genes: elm:ELI_0642 or mche:BB28_13670 or ema:C1192_07795 or sali:L593_11230 or eha:Ethha_0354 or git:C6V83_10585 or chy:CHY_0560 or nge:Natgr_3698 or kol:Kole_0306 or hlc:CHINAEXTREME10590

47. 5'-Nucleotidase (Dump), EC 3.1.3.5
   H2O + dUMP -> Deoxyuridine + Phosphate  (cytosol)
   Genes: ema:C1192_00445 or esl:O3K_21680 or efe:EFER_0532 or bih:BIP78_1623 or ema:C1192_14835 or ema:C1192_21915

48. Deoxycytidine aminohydrolase, EC 3.5.4.14, 3.5.4.5
   H2O + H+ + Deoxycytidine <-> NH3 + Deoxyuridine  (cytosol)
   Genes: ema:C1192_01240 or dau:Daud_2046

49. ATP:deoxyuridine 5'-phosphotransferase, EC 2.7.1.21
   ATP + Deoxyuridine <-> ADP + H+ + dUMP  (cytosol)
   Genes: ema:C1192_05905

50. 5,10-Methylenetetrahydrofolate:dUMP C-methyltransferase, EC 2.1.1.45
   5-10-Methylenetetrahydrofolate + dUMP -> dTMP + Dihydrofolate  (cytosol)
   Genes: eco:b2827

51. 5'-nucleotidase (dTMP), EC 3.1.3.35, 3.1.3.5
   H2O + dTMP -> Thymidine + Phosphate  (cytosol)
   Genes: ema:C1192_00445 or esl:O3K_21680 or efe:EFER_0532 or bih:BIP78_1623 or ema:C1192_14835 or ema:C1192_21915

52. ATP:thymidine 5'-phosphotransferase, EC 2.7.1.21
   Thymidine + ATP <-> dTMP + ADP + H+  (cytosol)
   Genes: ema:C1192_05905

53. ATP:CDP phosphotransferase, EC 2.7.4.6
   ATP + CDP <-> ADP + CTP  (cytosol)
   Genes: ecp:ECP_2523

54. CTP aminohydrolase, EC 3.5.4.13
   H2O + CTP + H+ <-> NH3 + UTP  (cytosol)
   Genes: ece:Z3233

55. CTP synthase, EC 6.3.4.2
   H2O + ATP + L-Glutamine + UTP -> ADP + Phosphate + L-Glutamate + CTP + 2 H+  (cytosol)
   Genes: hhm:BN341_18130 or ema:C1192_21745

56. Ctp Diphosphohydrolase (Diphosphate-Forming), EC 3.6.1.-, 3.6.1.65, 3.6.1.8
   CTP + H2O -> PPi + CMP + 2 H+  (cytosol)
   Genes: esz:FEM44_03810

57. Utp:Ammonia Ligase (Adp-Forming), EC 6.3.4.2
   ATP + NH3 + UTP -> ADP + Phosphate + CTP + 2 H+  (cytosol)
   Genes: hhm:BN341_18130 or ema:C1192_21745

58. ATP:UDP phosphotransferase, EC 2.7.4.6
   ATP + UDP <-> ADP + UTP  (cytosol)
   Genes: ecp:ECP_2523

59. Uridine triphosphate pyrophosphohydrolase, EC 3.6.1.19, 3.6.1.8
   H2O + UTP -> PPi + 2 H+ + UMP  (cytosol)
   Genes: esz:FEM44_03810

60. (Z)-3-ureidoacrylate-peracid amidohydrolase, EC 3.5.1.-, 3.5.1.110
   (2Z)-3-(carbamoylamino)prop-2-eneperoxoic acid + H2O <-> (2Z)-3-aminoprop-2-eneperoxoic acid + Carbamate + H+  (cytosol)
   Genes: sen:SACE_1113 or rgi:RGI145_17080

61. Ureidoacrylate Amidohydrolase, EC 3.5.1.110
   (2Z)-3-(carbamoylamino)prop-2-enoate + H2O -> (2Z)-3-aminoprop-2-enoate + H+ + Carbamate  (cytosol)
   Genes: sen:SACE_1113 or rgi:RGI145_17080

62. 5'-Nucleotidase (Dcmp), EC 3.1.3.-, 3.1.3.5
   H2O + dCMP -> Deoxycytidine + Phosphate  (cytosol)
   Genes: ema:C1192_00445 or esl:O3K_21680 or efe:EFER_0532 or bih:BIP78_1623 or ema:C1192_14835 or ema:C1192_21915

63. Dihydropyrimidinase, EC 3.5.2.2
   Hydrouracil + H2O <-> 3-Ureidopropanoate + H+  (cytosol)
   Genes: ema:C1192_21260

64. Beta-ureidopropionase, EC 3.5.1.6
   H2O + 2 H+ + 3-Ureidopropanoate -> CO2 + NH3 + beta-Alanine  (cytosol)
   Genes: rbn:RBXJA2T_00395

65. 5,6-Dihydrothymine amidohydrolase, EC 3.5.2.2
   Dihydrothymine + H2O <-> 3-Ureidoisobutyrate + H+  (cytosol)
   Genes: ema:C1192_21260

66. 3-Ureidoisobutyrate amidohydrolase, EC 3.5.1.6
   H2O + 2 H+ + 3-Ureidoisobutyrate -> CO2 + NH3 + L-3-Amino-isobutyrate  (cytosol)
   Genes: rbn:RBXJA2T_00395

67. CARBPSYN-RXN, EC 6.3.5.5
   H2O + 2 ATP + L-Glutamine + H2CO3 -> 2 ADP + Phosphate + L-Glutamate + 2 H+ + Carbamoylphosphate  (cytosol)
   Genes: haxi:HAALTHF_04080n or ema:C1192_12820 or ema:C1192_12815

68. ASPCARBTRANS-RXN, EC 2.1.3.2
   L-Aspartate + Carbamoylphosphate -> N-Carbamoyl-L-aspartate + Phosphate + H+  (cytosol)
   Genes: eco:b4244 or ema:C1192_19575

69. Dihydroorotase, EC 3.5.2.3
   H+ + N-Carbamoyl-L-aspartate <-> S-Dihydroorotate + H2O  (cytosol)
   Genes: ema:C1192_06950

70. (S)-dihydroorotate:quinone oxidoreductase, EC 1.3.5.2
   S-Dihydroorotate + Chinone <-> Orotate + Quinol  (cytosol)
   Genes: ema:C1192_07505

71. OPRT, EC 2.4.2.10
   PPi + H+ + Orotidylic acid <-> Orotate + PRPP  (cytosol)
   Genes: ema:C1192_17420

72. Cytidine-5'-Monophosphate Phosphohydrolase, EC 3.1.3.5, 3.1.3.91
   H2O + CMP -> Phosphate + Cytidine  (cytosol)
   Genes: esl:O3K_21680 or efe:EFER_0532 or bih:BIP78_1623 or ema:C1192_14835 or ema:C1192_21915

73. ODCase, EC 4.1.1.23
   Orotidylic acid + H+ -> CO2 + UMP  (cytosol)
   Genes: ema:C1192_05650

74. Atp:2'-Deoxy-5-Hydroxymethylcytidine-5'-Diphosphate Phosphotransferase, EC 2.7.4.6
   2'-Deoxy-5-hydroxymethylcytidine-5'-diphosphate + ATP <-> 2'-Deoxy-5-hydroxymethylcytidine-5'-triphosphate + ADP  (cytosol)
   Genes: ecp:ECP_2523

75. 3-Hydroxypropionate:Nadp+ Oxidoreductase, EC 1.1.1.-, 1.1.1.298
   Hydracrylic acid + NADP <-> NADPH + H+ + 3-Oxopropanoate  (cytosol)
   Genes: ema:C1192_04980

76. Udpglucose Pyrophosphohydrolase, EC 3.6.1.45, 3.6.1.8, 3.6.1.9
   H2O + UDP-glucose -> 2 H+ + Glucose-1-phosphate + UMP  (cytosol)
   Genes: esz:FEM44_03810

77. 2',3'-Cyclic UMP 3'-nucleotidohydrolase, EC 3.1.4.16
   2',3'-Cyclic UMP + H2O <-> 3'-UMP + H+  (cytosol)
   Genes: ema:C1192_18875 or ova:OBV_40530

78. 3'-nucleotidase (3'-UMP), EC 3.1.3.6
   H2O + 3'-UMP -> Phosphate + Uridine  (cytosol)
   Genes: ema:C1192_18875 or ova:OBV_40530

79. 2',3'-Cyclic CMP 3'-nucleotidohydrolase, EC 3.1.4.16
   2',3'-Cyclic CMP + H2O <-> 3'-CMP + H+  (cytosol)
   Genes: ema:C1192_18875 or ova:OBV_40530

80. 3'-nucleotidase (3'-cMP), EC 3.1.3.6
   H2O + 3'-CMP -> Phosphate + Cytidine  (cytosol)
   Genes: ema:C1192_18875 or ova:OBV_40530

Genes: cst:CLOST_0588, ecf:ECH74115_5010, ema:C1192_20790, esz:FEM44_19125, ema:C1192_12070, sen:SACE_1113, rgi:RGI145_17080, ema:C1192_06745, gah:GAH_01549, elm:ELI_0642, mche:BB28_13670, ema:C1192_07795, sali:L593_11230, eha:Ethha_0354, git:C6V83_10585, chy:CHY_0560, nge:Natgr_3698, kol:Kole_0306, hlc:CHINAEXTREME10590, ema:C1192_00445, esl:O3K_21680, efe:EFER_0532, bih:BIP78_1623, ema:C1192_14835, ema:C1192_21915, ema:C1192_22300, ema:C1192_00715, jpo:G7058_09485, ema:C1192_22295, mmc:Mmcs_1085, ema:C1192_00720, ema:C1192_21260, eco:b2498, hhm:BN341_18130, ema:C1192_21745, haxi:HAALTHF_04080n, ema:C1192_12820, ema:C1192_12815, eco:b4244, ema:C1192_19575, ema:C1192_06950, eco:b0391, ema:C1192_13065, eco:b3831, ema:C1192_10965, hadh:FRZ61_25300, ema:C1192_01225, barc:AOA65_0974, ema:C1192_01220, aman:B6F84_04535, ema:C1192_01105, ema:C1192_05650, ecp:ECP_2523, ece:Z3233, eal:EAKF1_ch1441c, ema:C1192_17420, ema:C1192_04980, ema:C1192_01240, dau:Daud_2046, efe:EFER_2152, eco:b2827, ema:C1192_07505, ema:C1192_01130, ema:C1192_01100, esz:FEM44_03810, ema:C1192_21695, ema:C1192_18875, ova:OBV_40530, ema:C1192_01120, ema:C1192_05905, rbn:RBXJA2T_00395

Subsystem: Pyrimidine metabolism